One subsystem of EMBL GEMs Roseovarius mucosus SMR3, a genome-scale metabolic model of Roseovarius mucosus SMR3: 9 reactions and 10 genes.
The model file names no subsystems; reactions are grouped by the subsystem or pathway that their identifiers have in BiGG, VMH, KEGG or MetaCyc, so a group may be only a fragment of its pathway.

- Allantoin + H2O -> Allantoate + H+ in the cytosol. Allantoinase (EC 3.5.2.5), encoded by WP_081507624.1.
- ATP + CO2 + Ammonium <-> ADP + Carbamoyl phosphate + 2 H+ in the cytosol. Carbamate kinase (EC 2.7.2.2), encoded by WP_008282901.1.
- Cyanate + 3 H+ + Bicarbonate -> 2 CO2 + Ammonium in the cytosol. Cyanate aminohydrolase (EC 4.2.1.104), encoded by WP_008281549.1.
- CO2 + 5,10-Methylenetetrahydrofolate + NADH + Ammonium -> Glycine + NAD+ + 5,6,7,8-Tetrahydrofolate in the cytosol. GLYCL 2 (EC 2.1.2.10), encoded by WP_081506066.1 or WP_081507844.1 or WP_081508286.1 or WP_081508299.1.
- CO2 + H2O <-> Carbonic acid in the cytosol. Carboxylic acid dissociation, encoded by WP_008279607.1.
- 2 H+ + Nitrate + 2 Reduced ferredoxin -> H2O + Nitrite + 2 Oxidized ferredoxin in the cytosol. Ferredoxin-nitrate reductase (EC 1.7.7.2), encoded by WP_081507525.1.
- 3 Ubiquinol-8 [cytosol] + 2 H+ [periplasm] + Nitrite [periplasm] -> 3 Ubiquinone-8 [cytosol] + 2 H2O [periplasm] + Ammonium [periplasm]. Nitrite Reductase (Ubiquinole-8, periplasm), no gene assigned.
- 3 Menaquinol 8 [cytosol] + 2 H+ [periplasm] + Nitrite [periplasm] -> 3 Menaquinone 8 [cytosol] + 2 H2O [periplasm] + Ammonium [periplasm]. Nitrite Reductase (Menaquinole-8, periplasm), no gene assigned.
- 2 H+ + H2O + (-)-Ureidoglycolate -> CO2 + Glyoxylate + 2 Ammonium in the cytosol. Ureidoglycolate hydrolase (EC 3.5.3.19), encoded by WP_081507625.1.

Subsystem: Nitrogen metabolism